Target: Babam2
Organism: Rattus norvegicus (translated from human by orthology)
Evidence: text mining, prediction, high-throughput screens or automatic expansion of pathway diagrams; not curated as such by hand
Identifier: A0A8I6A9B7

Text-mined or predicted regulation:
- Rara induces transcription of Babam2 [ExTRI; PMID 8387200]
- Transcription factors without a cited paper, each regulates transcription of Babam2: A0A8I5ZMQ8, A6IHU9, A6KC47, Egr1, Esr1, Ets1, Fos, Foxa1, Hnf4a, Mitf, Spi1, Tal1, Tfap2c, Tp53 [PAZAR, DoRothEA confidence D]; Gata2 [JASPAR, PAZAR, DoRothEA confidence C]; Gata3 [HOCOMOCO, JASPAR, PAZAR, DoRothEA confidence C]